MapMan bin: RNA biosynthesis > DNA-dependent RNA polymerase complexes > RNA polymerase I/II/III/IV/V shared components > subunit NRP-ABCDE12
Species: Physcomitrium patens
Database: MapMan bin assignment (MapMan store resource 542)
Identifier: 15.1.6.4
Parent bin: RNA biosynthesis > DNA-dependent RNA polymerase complexes > RNA polymerase I/II/III/IV/V shared components

Genes assigned to this bin (1):
- pp3c24_13920v3.1
